One subsystem of EMBL GEMs Chromohalobacter japonicus CJ, a genome-scale metabolic model of Chromohalobacter japonicus CJ: 172 reactions and 6 genes.
The model file names no subsystems; reactions are grouped by the subsystem or pathway that their identifiers have in BiGG, VMH, KEGG or MetaCyc, so a group may be only a fragment of its pathway.

1. 3 hydroxyphenylacetic acid transport via diffusion extracellular to periplasm
   3 Hydroxyphenylacetic acid [extracellular space] <-> 3 Hydroxyphenylacetic acid [periplasm]
   Genes: WP_040242454.1 or WP_040242613.1

2. 3-hydroxypropionate transport via diffusion (extracellular to periplasm)
   3-Hydroxypropanoate [extracellular space] <-> 3-Hydroxypropanoate [periplasm]
   Genes: WP_040242454.1

3. LalaDgluMdap (tripeptide) transport via diffusion (extracellular to periplasm)
   L-alanine-D-glutamate-meso-2,6-diaminoheptanedioate [extracellular space] <-> L-alanine-D-glutamate-meso-2,6-diaminoheptanedioate [periplasm]
   Genes: WP_040242454.1

4. 3UMP transport via diffusion (extracellular to periplasm)
   3'-UMP [extracellular space] <-> 3'-UMP [periplasm]
   Genes: WP_040242454.1

5. 4-hydroxyphenylacetaldehyde transport via diffusion (extracellular to periplasm)
   4-Hydroxyphenylacetaldehyde [extracellular space] <-> 4-Hydroxyphenylacetaldehyde [periplasm]
   Genes: WP_040242454.1

6. LalaDgluMdapDala (pentapeptide) transport via diffusion (extracellular to periplasm)
   L-alanine-D-glutamate-meso-2,6-diaminoheptanedioate-D-alanine [extracellular space] <-> L-alanine-D-glutamate-meso-2,6-diaminoheptanedioate-D-alanine [periplasm]
   Genes: WP_040242454.1

7. 5-Dehydro-D-gluconate transport via diffusion (extracellular to periplasm)
   5-Dehydro-D-gluconate [extracellular space] <-> 5-Dehydro-D-gluconate [periplasm]
   Genes: WP_040242454.1

8. 5-Methylthio-D-ribose transport via proton diffusion (extracellular to periplasm)
   5-Methylthio-D-ribose [extracellular space] <-> 5-Methylthio-D-ribose [periplasm]
   Genes: WP_040242454.1

9. 4-aminobutyrate transport via diffusion (extracellular to periplasm)
   4-Aminobutanoate [extracellular space] <-> 4-Aminobutanoate [periplasm]
   Genes: WP_040242454.1

10. Acetoacetate transport via diffusion (extracellular to periplasm)
   Acetoacetate [extracellular space] <-> Acetoacetate [periplasm]
   Genes: WP_040242454.1

11. Acetaldehyde transport via diffusion (extracellular to periplasm)
   Acetaldehyde [extracellular space] <-> Acetaldehyde [periplasm]
   Genes: WP_040242454.1

12. O-Acetyl-L-serine transport via diffusion (extracellular to periplasm)
   O-Acetyl-L-serine [extracellular space] <-> O-Acetyl-L-serine [periplasm]
   Genes: WP_040242454.1

13. Acetate transport via diffusion (extracellular to periplasm)
   Acetate [extracellular space] <-> Acetate [periplasm]
   Genes: WP_040240225.1 or WP_040242454.1 or WP_040243469.1

14. Adenine transport via diffusion (extracellular to periplasm)
   Adenine [extracellular space] <-> Adenine [periplasm]
   Genes: WP_040242454.1

15. Agmatine transport via diffusion (extracellular to periplasm)
   Agmatine [extracellular space] <-> Agmatine [periplasm]
   Genes: WP_040242454.1

16. D-alanyl-D-alanine (DalaDala) transport via diffusion (extracellular to periplasm)
   D-Alanyl-D-alanine [extracellular space] <-> D-Alanyl-D-alanine [periplasm]
   Genes: WP_040242454.1

17. L-alanine transport via diffusion (extracellular to periplasm)
   L-Alanine [extracellular space] <-> L-Alanine [periplasm]
   Genes: WP_040242454.1

18. Allantoin transport via diffusion (extracellular to periplasm)
   Allantoin [extracellular space] <-> Allantoin [periplasm]
   Genes: WP_040242454.1

19. GlcNAc-anhMurNAc transport via diffusion (extracellular to periplasm)
   N-Acetyl-D-glucosamine(anhydrous)N-Acetylmuramic acid [extracellular space] <-> N-Acetyl-D-glucosamine(anhydrous)N-Acetylmuramic acid [periplasm]
   Genes: WP_040242454.1

20. L-arabinose transport via diffusion (extracellular to periplasm)
   L-Arabinose [extracellular space] <-> L-Arabinose [periplasm]
   Genes: WP_040242454.1

21. L-arginine transport via diffusion (extracellular to periplasm)
   L-Arginine [extracellular space] <-> L-Arginine [periplasm]
   Genes: WP_040242454.1

22. L-asparagine transport via diffusion (extracellular to periplasm)
   L-Asparagine [extracellular space] <-> L-Asparagine [periplasm]
   Genes: WP_040242454.1

23. Arsenite transport via diffusion (extracellular to periplasm)
   Arsenite [extracellular space] <-> Arsenite [periplasm]
   Genes: WP_040242454.1

24. L-aspartate transport via diffusion (extracellular to periplasm)
   L-Aspartate [extracellular space] <-> L-Aspartate [periplasm]
   Genes: WP_040242454.1

25. Butyrate transport via diffusion (extracellular to periplasm)
   Butyrate (n-C4:0) [extracellular space] <-> Butyrate (n-C4:0) [periplasm]
   Genes: WP_040240225.1 or WP_040242454.1 or WP_040243469.1

26. Calcium (Ca+2) transport via diffusion (extracellular to periplasm), EC 3.6.3.8
   Calcium [extracellular space] <-> Calcium [periplasm]
   Genes: WP_040240225.1 or WP_040242454.1 or WP_040243469.1

27. Cadmium (Cd+2) transport via diffusion (extracellular to periplasm)
   Cadmium [extracellular space] <-> Cadmium [periplasm]
   Genes: WP_040240225.1 or WP_040242454.1 or WP_040243469.1

28. L-Cysteinylglycine transport via diffusion (extracellular to periplasm)
   Cys-Gly [extracellular space] <-> Cys-Gly [periplasm]
   Genes: WP_040242454.1

29. Choline transport via diffusion (extracellular to periplasm)
   Choline [extracellular space] <-> Choline [periplasm]
   Genes: WP_040242454.1

30. Chitobiose transport via diffusion (extracellular to periplasm)
   N,N'-diacetylchitobiose [extracellular space] <-> N,N'-diacetylchitobiose [periplasm]
   Genes: WP_040242454.1

31. Citrate transport via diffusion (extracellular to periplasm)
   Citrate [extracellular space] <-> Citrate [periplasm]
   Genes: WP_040242454.1

32. Cellobiose transport transport via diffusion extracellular to periplasm
   Cellobiose [extracellular space] <-> Cellobiose [periplasm]
   Genes: WP_040242454.1 or WP_040242613.1

33. Cellobiose transport via permease
   Cellobiose [periplasm] -> Cellobiose [cytosol]

34. Chloride (Cl-1) transport via diffusion (extracellular to periplasm)
   Chloride [extracellular space] <-> Chloride [periplasm]
   Genes: WP_040240225.1 or WP_040242454.1 or WP_040243469.1

35. CMP transport via diffusion (extracellular to periplasm)
   CMP [extracellular space] <-> CMP [periplasm]
   Genes: WP_040242454.1

36. Chloramphenicol transport via diffusion (extracellular to periplasm)
   Chloramphenicol [extracellular space] <-> Chloramphenicol [periplasm]
   Genes: WP_040242454.1

37. CO2 transport via diffusion (extracellular to periplasm)
   CO2 [extracellular space] <-> CO2 [periplasm]
   Genes: WP_040240225.1 or WP_040242454.1 or WP_040243469.1

38. Cobalt (Co+2) transport via diffusion (extracellular to periplasm)
   Co2+ [extracellular space] <-> Co2+ [periplasm]
   Genes: WP_040240225.1 or WP_040242454.1 or WP_040243469.1

39. L-carnitine transport via diffusion (extracellular to periplasm)
   L-Carnitine [extracellular space] <-> L-Carnitine [periplasm]
   Genes: WP_040242454.1

40. Copper (Cu+2) transport via diffusion (extracellular to periplasm)
   Cu2+ [extracellular space] <-> Cu2+ [periplasm]
   Genes: WP_040240225.1 or WP_040242454.1 or WP_040243469.1

41. Cyanide transport via diffusion (extracellular to periplasm)
   Hydrogen cyanide [extracellular space] <-> Hydrogen cyanide [periplasm]
   Genes: WP_040242454.1

42. Cyanate transport via diffusion (extracellular to periplasm)
   Cyanate [extracellular space] <-> Cyanate [periplasm]
   Genes: WP_040242454.1

43. L-cysteine transport via diffusion (extracellular to periplasm)
   L-Cysteine [extracellular space] <-> L-Cysteine [periplasm]
   Genes: WP_040242454.1

44. Cytidine transport via diffusion (extracellular to periplasm)
   Cytidine [extracellular space] <-> Cytidine [periplasm]
   Genes: WP_040242454.1

45. D-Alanine transport via diffusion (extracellular to periplasm)
   D-Alanine [extracellular space] <-> D-Alanine [periplasm]
   Genes: WP_040242454.1

46. D-arabinose transport via diffusion (extracellular to periplasm)
   D Arabinose [extracellular space] <-> D Arabinose [periplasm]
   Genes: WP_040242454.1 or WP_040242613.1

47. Decanoate transport via diffusion (extracellular to periplasm)
   Decanoate (n-C10:0) [extracellular space] <-> Decanoate (n-C10:0) [periplasm]
   Genes: WP_040242454.1

48. Dihydroxyacetone transport via diffusion (extracellular to periplasm)
   Dihydroxyacetone [extracellular space] <-> Dihydroxyacetone [periplasm]
   Genes: WP_040242454.1

49. D-lactate transport via diffusion (extracellular to periplasm)
   D-Lactate [extracellular space] <-> D-Lactate [periplasm]
   Genes: WP_040242454.1

50. Dimethyl sulfoxide transport via diffusion (extracellular to periplasm)
   Dimethyl sulfoxide [extracellular space] <-> Dimethyl sulfoxide [periplasm]
   Genes: WP_040242454.1

51. Dimethyl sulfide transport via diffusion (extracellular to periplasm)
   Dimethyl sulfide [extracellular space] <-> Dimethyl sulfide [periplasm]
   Genes: WP_040242454.1

52. Doxorubicin transport via diffusion (extracellular to periplasm)
   Doxorubicin [extracellular space] <-> Doxorubicin [periplasm]
   Genes: WP_040242454.1

53. D-serine transport via diffusion (extracellular to periplasm)
   D-Serine [extracellular space] <-> D-Serine [periplasm]
   Genes: WP_040242454.1

54. Ethanol transport via diffusion (extracellular to periplasm)
   Ethanol [extracellular space] <-> Ethanol [periplasm]
   Genes: WP_040240225.1 or WP_040242454.1 or WP_040243469.1

55. Formaldehyde transport via diffusion (extracellular to periplasm)
   Formaldehyde [extracellular space] <-> Formaldehyde [periplasm]
   Genes: WP_040242454.1

56. Iron (II) transport via diffusion (extracellular to periplasm)
   Fe2+ [extracellular space] <-> Fe2+ [periplasm]
   Genes: WP_040240225.1 or WP_040242454.1 or WP_040243469.1

57. Iron (III) transport via diffusion (extracellular to periplasm)
   Fe3+ [extracellular space] <-> Fe3+ [periplasm]
   Genes: WP_040240225.1 or WP_040242454.1 or WP_040243469.1

58. Formate transport via diffusion (extracellular to periplasm)
   Formate [extracellular space] <-> Formate [periplasm]
   Genes: WP_040240225.1 or WP_040242454.1 or WP_040243469.1

59. D-fructose transport via diffusion (extracellular to periplasm)
   D-Fructose [extracellular space] <-> D-Fructose [periplasm]
   Genes: WP_040242454.1

60. Fumarate transport via diffusion (extracellular to periplasm)
   Fumarate [extracellular space] <-> Fumarate [periplasm]
   Genes: WP_040242454.1

61. Fusidic acid transport via diffusion (extracellular to periplasm)
   Fusidic acid [extracellular space] <-> Fusidic acid [periplasm]
   Genes: WP_040242454.1

62. D-glucose 1-phosphate transport via diffusion
   D-Glucose 1-phosphate [extracellular space] <-> D-Glucose 1-phosphate [periplasm]
   Genes: WP_040242454.1

63. Glycero-3-phosphocholine transport via diffusion (extracellular to periplasm)
   Sn-Glycero-3-phosphocholine [extracellular space] <-> Sn-Glycero-3-phosphocholine [periplasm]
   Genes: WP_040242454.1

64. Glycero-3-phosphoethanolamine transport via diffusion (extracellular to periplasm)
   Sn-Glycero-3-phosphoethanolamine [extracellular space] <-> Sn-Glycero-3-phosphoethanolamine [periplasm]
   Genes: WP_040242454.1

65. Glycerophoglycerol transport via diffusion (extracellular to periplasm)
   Glycerophosphoglycerol [extracellular space] <-> Glycerophosphoglycerol [periplasm]
   Genes: WP_040242454.1

66. Glycero-3-phospho-1-inositol transport via diffusion (extracellular to periplasm)
   Sn-Glycero-3-phospho-1-inositol [extracellular space] <-> Sn-Glycero-3-phospho-1-inositol [periplasm]
   Genes: WP_040242454.1

67. Glycerophosphserine transport via diffusion (extracellular to periplasm)
   Glycerophosphoserine [extracellular space] <-> Glycerophosphoserine [periplasm]
   Genes: WP_040242454.1

68. Beta D-galactose transport via diffusion (extracellular to periplasm)
   Beta D-Galactose [extracellular space] <-> Beta D-Galactose [periplasm]
   Genes: WP_040242454.1

69. L-galactonate transport via diffusion (extracellular to periplasm)
   L-Galactonate [extracellular space] <-> L-Galactonate [periplasm]
   Genes: WP_040242454.1

70. D-galactonate transport via diffusion (extracellular to periplasm)
   D-Galactonate [extracellular space] <-> D-Galactonate [periplasm]
   Genes: WP_040242454.1

71. D-galactarte transport via diffusion (extracellular to periplasm)
   D-Galactarate [extracellular space] <-> D-Galactarate [periplasm]
   Genes: WP_040242454.1

72. D-galactose transport via diffusion (extracellular to periplasm)
   D-Galactose [extracellular space] <-> D-Galactose [periplasm]
   Genes: WP_040242454.1

73. D-gluconate transport via diffusion (extracellular to periplasm)
   D-Gluconate [extracellular space] <-> D-Gluconate [periplasm]
   Genes: WP_040242454.1

74. D-glucarate transport via diffusion (extracellular to periplasm)
   D-Glucarate [extracellular space] <-> D-Glucarate [periplasm]
   Genes: WP_040242454.1

75. Glucose transport via diffusion (extracellular to periplasm)
   D-Glucose [extracellular space] <-> D-Glucose [periplasm]
   Genes: WP_040240797.1 or WP_040242454.1 or WP_040242853.1

76. D-glucuronat transport via diffusion (extracellular to periplasm)
   D-Glucuronate [extracellular space] <-> D-Glucuronate [periplasm]
   Genes: WP_040240225.1 or WP_040242454.1 or WP_040243469.1

77. L-glutamine transport via diffusion (extracellular to periplasm)
   L-Glutamine [extracellular space] <-> L-Glutamine [periplasm]
   Genes: WP_040242454.1

78. L-glutamate transport via diffusion (extracellular to periplasm)
   L-Glutamate [extracellular space] <-> L-Glutamate [periplasm]
   Genes: WP_040242454.1

79. Glycine betaine transport via diffusion (extracellular to periplasm)
   Glycine betaine [extracellular space] <-> Glycine betaine [periplasm]
   Genes: WP_040242454.1

80. Glycerol-2-phosphate transport via diffusion (extracellular to periplasm)
   Glycerol 2-phosphate [extracellular space] <-> Glycerol 2-phosphate [periplasm]
   Genes: WP_040242454.1

81. Glycerol-3-phosphate transport via diffusion (extracellular to periplasm)
   Glycerol 3-phosphate [extracellular space] <-> Glycerol 3-phosphate [periplasm]
   Genes: WP_040242454.1

82. Glycolate transport via diffusion (extracellular to periplasm)
   Glycolate [extracellular space] <-> Glycolate [periplasm]
   Genes: WP_040242454.1

83. Glycerol transport via diffusion (extracellular to periplasm)
   Glycerol [extracellular space] <-> Glycerol [periplasm]
   Genes: WP_040240225.1 or WP_040242454.1 or WP_040242853.1 or WP_040243469.1

84. Glycine transport via diffusion (extracellular to periplasm)
   Glycine [extracellular space] <-> Glycine [periplasm]
   Genes: WP_040242454.1

85. Glutathione transport via diffusion (extracellular to periplasm)
   Reduced glutathione [extracellular space] <-> Reduced glutathione [periplasm]
   Genes: WP_040242454.1

86. Hydrogen peroxide transport via diffusion (external)
   Hydrogen peroxide [extracellular space] <-> Hydrogen peroxide [periplasm]
   Genes: WP_040242454.1

87. H2O transport via diffusion (extracellular to periplasm)
   H2O [extracellular space] <-> H2O [periplasm]
   Genes: WP_040240225.1 or WP_040242454.1 or WP_040243469.1 (can also be spontaneous)

88. H2s transport via diffusion (extracellular to periplasm)
   Hydrogen sulfide [extracellular space] <-> Hydrogen sulfide [periplasm]
   Genes: WP_040242454.1

89. Hydrogen transport via diffusion (extracellular to periplasm)
   H2 [extracellular space] <-> H2 [periplasm]
   Genes: WP_040240225.1 or WP_040242454.1 or WP_040243469.1

90. L-histidine transport via diffusion (extracellular to periplasm)
   L-Histidine [extracellular space] <-> L-Histidine [periplasm]
   Genes: WP_040242454.1

91. L-homoserine transport via diffusion (extracellular to periplasm)
   L-Homoserine [extracellular space] <-> L-Homoserine [periplasm]
   Genes: WP_040242454.1

92. Proton transport via diffusion (extracellular to periplasm)
   H+ [extracellular space] <-> H+ [periplasm]
   Genes: WP_040240225.1 or WP_040242454.1 or WP_040243469.1

93. Hexanoate transport via diffusion (extracellular to periplasm)
   Hexanoate (n-C6:0) [extracellular space] <-> Hexanoate (n-C6:0) [periplasm]
   Genes: WP_040242454.1

94. Hypoxanthine transport via diffusion (extracellular to periplasm)
   Hypoxanthine [extracellular space] <-> Hypoxanthine [periplasm]
   Genes: WP_040240225.1 or WP_040242454.1 or WP_040243469.1

95. L-isoleucine transport via diffusion (extracellular to periplasm)
   L-Isoleucine [extracellular space] <-> L-Isoleucine [periplasm]
   Genes: WP_040240225.1 or WP_040242454.1 or WP_040243469.1

96. IMP transport via diffusion (extracellular to periplasm)
   IMP [extracellular space] <-> IMP [periplasm]
   Genes: WP_040242454.1

97. Indole transport via diffusion (extracellular to periplasm)
   Indole [extracellular space] <-> Indole [periplasm]
   Genes: WP_040242454.1

98. Inositol transport via diffusion (extracellular to periplasm)
   Myo-Inositol [extracellular space] <-> Myo-Inositol [periplasm]
   Genes: WP_040242454.1

99. Potassium transport via diffusion (extracellular to periplasm)
   Potassium [extracellular space] <-> Potassium [periplasm]
   Genes: WP_040240225.1 or WP_040242454.1 or WP_040243469.1

100. L-alanyl-D-glutamate transport via diffusion (extracellular to periplasm)
   L-alanine-D-glutamate [extracellular space] <-> L-alanine-D-glutamate [periplasm]
   Genes: WP_040242454.1

101. L-alanyl-L-glutamate transport via diffusion (extracellular to periplasm)
   L-alanine-L-glutamate [extracellular space] <-> L-alanine-L-glutamate [periplasm]
   Genes: WP_040242454.1

102. Lactose transport via diffusion (extracellular to periplasm)
   Lactose [extracellular space] <-> Lactose [periplasm]
   Genes: WP_040242454.1

103. L-leucine transport via diffusion (extracellular to periplasm)
   L-Leucine [extracellular space] <-> L-Leucine [periplasm]
   Genes: WP_040240225.1 or WP_040242454.1 or WP_040243469.1

104. L-lactate transport via diffusion (extracellular to periplasm)
   L-Lactate [extracellular space] <-> L-Lactate [periplasm]
   Genes: WP_040242454.1

105. L-lysine transport via diffusion (extracellular to periplasm)
   L-Lysine [extracellular space] <-> L-Lysine [periplasm]
   Genes: WP_040240225.1 or WP_040242454.1 or WP_040243469.1

106. D-Malate transport via diffusion (extracellular to periplasm)
   D-Malate [extracellular space] <-> D-Malate [periplasm]
   Genes: WP_040242454.1

107. Malate transport via diffusion (extracellular to periplasm)
   L-Malate [extracellular space] <-> L-Malate [periplasm]
   Genes: WP_040242454.1

108. Melibiose transport via diffusion (extracellular to periplasm)
   Melibiose [extracellular space] <-> Melibiose [periplasm]
   Genes: WP_040242454.1

109. Methanol transport via diffusion (extracellular to periplasm)
   Methanol [extracellular space] <-> Methanol [periplasm]
   Genes: WP_040240225.1 or WP_040242454.1 or WP_040243469.1

110. L-methionine transport via diffusion (extracellular to periplasm)
   L-Methionine [extracellular space] <-> L-Methionine [periplasm]
   Genes: WP_040242454.1

111. Magnesium (Mg+2) transport via diffusion (extracellular to periplasm)
   Magnesium [extracellular space] <-> Magnesium [periplasm]
   Genes: WP_040240225.1 or WP_040242454.1 or WP_040243469.1

112. Minocycline transport via diffusion (extracellular to periplasm)
   Minocycline [extracellular space] <-> Minocycline [periplasm]
   Genes: WP_040242454.1

113. Manganese (Mn+2) transport via diffusion (extracellular to periplasm)
   Mn2+ [extracellular space] <-> Mn2+ [periplasm]
   Genes: WP_040240225.1 or WP_040242454.1 or WP_040243469.1

114. Molybdate transport via diffusion (extracellular to periplasm)
   Molybdate [extracellular space] <-> Molybdate [periplasm]
   Genes: WP_040240225.1 or WP_040242454.1 or WP_040243469.1

115. Nitrious oxide transport via diffusion (extracellular to periplasm)
   Nitrous oxide [extracellular space] <-> Nitrous oxide [periplasm]
   Genes: WP_040242454.1

116. Nicotinic acid transport via diffusion (extracellular to periplasm)
   Nicotinate [extracellular space] <-> Nicotinate [periplasm]
   Genes: WP_040242454.1

117. Sodium transport via diffusion (extracellular to periplasm)
   Sodium [extracellular space] <-> Sodium [periplasm]
   Genes: WP_040240225.1 or WP_040242454.1 or WP_040243469.1

118. Ammonia transport via diffusion (extracellular to periplasm)
   Ammonium [extracellular space] <-> Ammonium [periplasm]
   Genes: WP_040240225.1 or WP_040242454.1 or WP_040243469.1 (can also be spontaneous)

119. Nickel transport via diffusion (extracellular to periplasm)
   Nickel [extracellular space] <-> Nickel [periplasm]
   Genes: WP_040240225.1 or WP_040242454.1 or WP_040243469.1

120. NMN transport via diffusion (extracellular to periplasm)
   NMN [extracellular space] <-> NMN [periplasm]
   Genes: WP_040242454.1

121. Nitrite transport via diffusion (extracellular to periplasm)
   Nitrite [extracellular space] <-> Nitrite [periplasm]
   Genes: WP_040240225.1 or WP_040242454.1 or WP_040243469.1

122. Nitrate transport via diffusion (extracellular to periplasm)
   Nitrate [extracellular space] <-> Nitrate [periplasm]
   Genes: WP_040240225.1 or WP_040242454.1 or WP_040243469.1

123. Nitric oxide transport via diffusion (extracellular to periplasm)
   Nitric oxide [extracellular space] <-> Nitric oxide [periplasm]
   Genes: WP_040242454.1

124. Oxygen transport via diffusion (extracellular to periplasm)
   O2 [extracellular space] <-> O2 [periplasm]
   Genes: WP_040242454.1

125. Oxaloacetate transport via diffusion extracellular to periplasm, EC 5.3.2.2
   Oxaloacetate [extracellular space] <-> Oxaloacetate [periplasm]
   Genes: WP_040242454.1

126. Octanoate transport via diffusion (extracellular to periplasm)
   Octanoate (n-C8:0) [extracellular space] <-> Octanoate (n-C8:0) [periplasm]
   Genes: WP_040242454.1

127. Ornithine transport via diffusion (extracellular to periplasm)
   Ornithine [extracellular space] <-> Ornithine [periplasm]
   Genes: WP_040242454.1

128. Phenethylacetaldehyde transport via diffusion (extracellular to periplasm)
   Phenylacetaldehyde [extracellular space] <-> Phenylacetaldehyde [periplasm]
   Genes: WP_040242454.1

129. L-phenylalanine transport via diffusion (extracellular to periplasm)
   L-Phenylalanine [extracellular space] <-> L-Phenylalanine [periplasm]
   Genes: WP_040242454.1

130. Phosphate transport via diffusion (extracellular to periplasm)
   Phosphate [extracellular space] <-> Phosphate [periplasm]
   Genes: WP_040240225.1 or WP_040242454.1 or WP_040243469.1

131. Pantothenate transport via diffusion (extracellular to periplasm)
   (R)-Pantothenate [extracellular space] <-> (R)-Pantothenate [periplasm]
   Genes: WP_040242454.1

132. Propanal transport via diffusion (extracellular to periplasm)
   Propanal [extracellular space] <-> Propanal [periplasm]
   Genes: WP_040242454.1

133. Propionate transport via diffusion
   Propionate (n-C3:0) [extracellular space] <-> Propionate (n-C3:0) [periplasm]
   Genes: WP_040240225.1 or WP_040242454.1 or WP_040243469.1

134. Phosphonate transport via diffusion (extracellular to periplasm)
   Phosphonate [extracellular space] <-> Phosphonate [periplasm]
   Genes: WP_040242454.1

135. L-Prolinylglycine transport via diffusion (extracellular to periplasm)
   L-Prolinylglycine [extracellular space] <-> L-Prolinylglycine [periplasm]
   Genes: WP_040242454.1

136. L-proline transport via diffusion (extracellular to periplasm)
   L-Proline [extracellular space] <-> L-Proline [periplasm]
   Genes: WP_040242454.1

137. Putrescine transport via diffusion (extracellular to periplasm)
   Putrescine [extracellular space] <-> Putrescine [periplasm]
   Genes: WP_040242454.1

138. Pyruvate transport via diffusion (extracellular to periplasm)
   Pyruvate [extracellular space] <-> Pyruvate [periplasm]
   Genes: WP_040240225.1 or WP_040242454.1 or WP_040243469.1

139. Quinate transport via diffusion (extracellular to periplasm)
   Quinate [extracellular space] <-> Quinate [periplasm]
   Genes: WP_040242454.1

140. Raffinose transport transport via diffusion extracellular to periplasm
   Raffinose [extracellular space] <-> Raffinose [periplasm]
   Genes: WP_040242454.1 or WP_040242613.1

141. Ribose transport via diffusion (extracellular to periplasm)
   D-Ribose [extracellular space] <-> D-Ribose [periplasm]
   Genes: WP_040242454.1

142. L-serine transport via diffusion (extracellular to periplasm)
   L-Serine [extracellular space] <-> L-Serine [periplasm]
   Genes: WP_040242454.1

143. Sulfite transport via diffusion (extracellular to periplasm)
   Sulfite [extracellular space] <-> Sulfite [periplasm]
   Genes: WP_040240225.1 or WP_040242454.1 or WP_040243469.1

144. Sulfate transport via diffusion (extracellular to periplasm)
   Sulfate [extracellular space] <-> Sulfate [periplasm]
   Genes: WP_040240225.1 or WP_040242454.1 or WP_040243469.1

145. Succinate transport via diffusion (extracellular to periplasm)
   Succinate [extracellular space] <-> Succinate [periplasm]
   Genes: WP_040242454.1

146. Sucrose transport transport via diffusion (extracellular to periplasm)
   Sucrose [extracellular space] <-> Sucrose [periplasm]
   Genes: WP_040242454.1

147. Sucrose transport via permease
   Sucrose [periplasm] -> Sucrose [cytosol]

148. D-tartrate transport via diffusion (extracellular to periplasm)
   D-tartrate [extracellular space] <-> D-tartrate [periplasm]
   Genes: WP_040242454.1

149. Tartrate transport via diffusion (extracellular to periplasm)
   L-tartrate [extracellular space] <-> L-tartrate [periplasm]
   Genes: WP_040242454.1

150. Taurine transport via diffusion (extracellular to periplasm)
   Taurine [extracellular space] <-> Taurine [periplasm]
   Genes: WP_040240225.1 or WP_040242454.1 or WP_040243469.1

151. Thiocyanate transport via diffusion (extracellular to periplasm)
   Thiocyanate [extracellular space] <-> Thiocyanate [periplasm]
   Genes: WP_040242454.1

152. Tetrathionate transport via diffusion extracellular to periplasm
   Tetrathionate [extracellular space] <-> Tetrathionate [periplasm]
   Genes: WP_040242454.1

153. Thymidine transport via diffusion (extracellular to periplasm)
   Thymidine [extracellular space] <-> Thymidine [periplasm]
   Genes: WP_040242454.1

154. Thiamine transport via diffusion (extracellular to periplasm)
   Thiamin [extracellular space] <-> Thiamin [periplasm]
   Genes: WP_040242454.1

155. L-threonine transport via diffusion (extracellular to periplasm)
   L-Threonine [extracellular space] <-> L-Threonine [periplasm]
   Genes: WP_040242454.1

156. Trimethylamine N-oxide transport via diffusion (extracellular to periplasm)
   Trimethylamine N-oxide [extracellular space] <-> Trimethylamine N-oxide [periplasm]
   Genes: WP_040242454.1

157. Trimethylamine transport via diffusion (extracellular to periplasm)
   Trimethylamine [extracellular space] <-> Trimethylamine [periplasm]
   Genes: WP_040242454.1

158. Trehalose transport via diffusion (extracellular to periplasm)
   Trehalose [extracellular space] <-> Trehalose [periplasm]
   Genes: WP_040242454.1

159. L-tryptophan transport via diffusion (extracellular to periplasm)
   L-Tryptophan [extracellular space] <-> L-Tryptophan [periplasm]
   Genes: WP_040242454.1

160. Thiosulfate transport via diffusion (extracellular to periplasm)
   Thiosulfate [extracellular space] <-> Thiosulfate [periplasm]
   Genes: WP_040240225.1 or WP_040242454.1 or WP_040243469.1

161. Tetracycline transport via diffusion (extracellular to periplasm)
   Tetracycline [extracellular space] <-> Tetracycline [periplasm]
   Genes: WP_040242454.1

162. Tyramine transport via diffusion (extracellular to periplasm)
   Tyramine [extracellular space] <-> Tyramine [periplasm]
   Genes: WP_040242454.1

163. L-tyrosine transport via diffusion (extracellular to periplasm)
   L-Tyrosine [extracellular space] <-> L-Tyrosine [periplasm]
   Genes: WP_040242454.1

164. UDPglucose transport via diffusion (extracellular to periplasm)
   UDPglucose [extracellular space] <-> UDPglucose [periplasm]
   Genes: WP_040242454.1

165. UMP transport via diffusion (extracellular to periplasm)
   UMP [extracellular space] <-> UMP [periplasm]
   Genes: WP_040242454.1

166. Urea transport via diffusion (extracellular to periplasm)
   Urea [extracellular space] <-> Urea [periplasm]
   Genes: WP_040242454.1

167. L-valine transport via diffusion (extracellular to periplasm)
   L-Valine [extracellular space] <-> L-Valine [periplasm]
   Genes: WP_040240225.1 or WP_040242454.1 or WP_040243469.1

168. Xanthine transport via diffusion (extracellular to periplasm)
   Xanthine [extracellular space] <-> Xanthine [periplasm]
   Genes: WP_040242454.1

169. XMP transport via diffusion (extracellular to periplasm)
   Xanthosine 5'-phosphate [extracellular space] <-> Xanthosine 5'-phosphate [periplasm]
   Genes: WP_040242454.1

170. Xanthosine transport via diffusion (extracellular to periplasm)
   Xanthosine [extracellular space] <-> Xanthosine [periplasm]
   Genes: WP_040242454.1

171. D-xylose transport via diffusion (extracellular to periplasm)
   D-Xylose [extracellular space] <-> D-Xylose [periplasm]
   Genes: WP_040242454.1

172. Zinc (Zn+2) transport via diffusion (extracellular to periplasm)
   Zinc [extracellular space] <-> Zinc [periplasm]
   Genes: WP_040240225.1 or WP_040242454.1 or WP_040243469.1

Genes: WP_040242454.1, WP_040242613.1, WP_040240225.1, WP_040243469.1, WP_040240797.1, WP_040242853.1

Subsystem: Transport, Outer Membrane Porin